L-tryptophan biosynthesis in Sulfurimonas gotlandica GD1

Class: Amino-acid biosynthesis. Proteins placed by automatic annotation (unreviewed entries).

Sub-pathway: L-tryptophan from chorismate
Step 2 of 5: anthranilate phosphoribosyltransferase (EC 2.4.2.18). Genes: trpD (SMGD1_2610, B6BK41)
  N-(5-phospho-beta-D-ribosyl)anthranilate + diphosphate = 5-phospho-alpha-D-ribose 1-diphosphate + anthranilate [RHEA:11768]
Step 3 of 5: phosphoribosylanthranilate isomerase (EC 5.3.1.24). Genes: trpF (SMGD1_0661, B6BKX6)
  N-(5-phospho-beta-D-ribosyl)anthranilate = 1-(2-carboxyphenylamino)-1-deoxy-D-ribulose 5-phosphate [RHEA:21540]
Step 4 of 5: indole-3-glycerol-phosphate synthase (EC 4.1.1.48). Genes: trpC (SMGD1_0368, B6BNU1)
  1-(2-carboxyphenylamino)-1-deoxy-D-ribulose 5-phosphate + H(+) = (1S,2R)-1-C-(indol-3-yl)glycerol 3-phosphate + CO2 + H2O [RHEA:23476]
Step 5 of 5: tryptophan synthase (EC 4.2.1.20). Genes: trpA (SMGD1_1827, B6BIJ5), trpB2 (SMGD1_2756, B6BJN3), trpB (SMGD1_0956, B6BLU6)
  (1S,2R)-1-C-(indol-3-yl)glycerol 3-phosphate + L-serine = D-glyceraldehyde 3-phosphate + L-tryptophan + H2O [RHEA:10532]
